A KEGG organism pathway
Organism: Singulisphaera photorubra (Prokaryotes > Bacteria > Planctomycetota > Singulisphaera)
Derived from the reference map by orthology, which does not show that the pathway is active here.
Only part of this genome's gene assignments is listed here.

## Genes
- pnp (V5E97_32655): polyribonucleotide nucleotidyltransferase [K00962; EC 2.7.7.8]
- ruvC (V5E97_14050): crossover junction endodeoxyribonuclease RuvC [K01159; EC 3.1.21.10]
- dnaB (V5E97_01580): replicative DNA helicase [K02314; EC 5.6.2.3]
- dnaG (V5E97_36145): DNA primase [K02316; EC 2.7.7.101]
- polA (V5E97_14610): DNA polymerase I [K02335; EC 2.7.7.7]
- dnaE (V5E97_38540): DNA polymerase III subunit alpha [K02337; EC 2.7.7.7]
- holB (V5E97_11590): DNA polymerase III subunit delta' [K02341; EC 2.7.7.7]
- V5E97_01430: 3'-5' exonuclease [K02342; EC 2.7.7.7]
- V5E97_33230: exonuclease domain-containing protein [K02342; EC 2.7.7.7]
- dnaX (V5E97_38745): DNA polymerase III subunit gamma/tau [K02343; EC 2.7.7.7]
- recA (V5E97_17650): recombination protein RecA [K03553]
- recD (V5E97_10480): exodeoxyribonuclease V subunit alpha [K03581; EC 3.1.11.5]
- recO (V5E97_21720): DNA repair protein RecO (recombination protein O) [K03584]
- recN (V5E97_01705): DNA repair protein RecN (Recombination protein N) [K03631]
- priA (V5E97_08095): primosomal protein N' (replication factor Y) (superfamily II helicase) [K04066; EC 5.6.2.4]
- recJ (V5E97_18600): single-stranded-DNA-specific exonuclease [K07462; EC 3.1.-.-]

The pathway described above: Homologous recombination - Singulisphaera photorubra
KEGG pathway sing03440
Class: Genetic Information Processing > Replication and repair

Homologous recombination (HR) is essential for the accurate repair of DNA double-strand breaks (DSBs), potentially lethal lesions. HR takes place in the late S-G2 phase of the cell cycle and involves the generation of a single-stranded region of DNA, followed by strand invasion, formation of a Holliday junction, DNA synthesis using the intact strand as a template, branch migration and resolution. It is investigated that RecA/Rad51 family proteins play a central role. The breast cancer susceptibility protein Brca2 and the RecQ helicase BLM (Bloom syndrome mutated) are tumor suppressors that maintain genome integrity, at least in part, through HR.
